Chorismate biosynthesis in Halobacillus salinus

Class: Metabolic intermediate biosynthesis. Proteins placed by automatic annotation (unreviewed entries).

Sub-pathway: chorismate from D-erythrose 4-phosphate and phosphoenolpyruvate
Step 2 of 7: 3-dehydroquinate synthase (EC 4.2.3.4). Genes: aroB (E4663_05945, A0A4Z0H2A7)
  7-phospho-2-dehydro-3-deoxy-D-arabino-heptonate = 3-dehydroquinate + phosphate [RHEA:21968]
Step 3 of 7: 3-dehydroquinate dehydratase (EC 4.2.1.10). Genes: aroQ (E4663_04880, A0A4Z0H1T9)
  3-dehydroquinate = 3-dehydroshikimate + H2O [RHEA:21096]
Step 4 of 7: shikimate dehydrogenase (NADP(+)) (EC 1.1.1.25). Genes: aroE (E4663_04315, A0A4Z0H4W1)
  shikimate + NADP(+) = 3-dehydroshikimate + NADPH + H(+) [RHEA:17737]
Step 5 of 7: shikimate kinase (EC 2.7.1.71). Genes: aroK (E4663_04810, A0A4Z0H2Z0)
  shikimate + ATP = 3-phosphoshikimate + ADP + H(+) [RHEA:13121]
Step 6 of 7: 3-phosphoshikimate 1-carboxyvinyltransferase (EC 2.5.1.19). Genes: aroA (E4663_05965, A0A4Z0H3U4)
  3-phosphoshikimate + phosphoenolpyruvate = 5-O-(1-carboxyvinyl)-3-phosphoshikimate + phosphate [RHEA:21256]
Step 7 of 7: chorismate synthase (EC 4.2.3.5). Genes: aroC (E4663_05940, A0A4Z0H2E0)
  5-O-(1-carboxyvinyl)-3-phosphoshikimate = chorismate + phosphate [RHEA:21020]
